Pathway: Retrograde endocannabinoid signaling - Aotus nancymaae (Ma's night monkey)
KEGG pathway anan04723
Organism: Aotus nancymaae (Ma's night monkey) (Eukaryotes > Animals > Mammals > Primates)
Genes are placed on KEGG's reference pathway by orthology. The organism may not use every step.
Class: Organismal Systems > Nervous system

[Interactions and regulation (reference wiring, genes placed by orthology)]
* L-Glutamate activates GRIA1 group (GRIA1, GRIA2, GRIA3, GRIA4) and GRM1/GRM5.
* GRM1/GRM5 activates 105725245 [GNAQ].
* 105725245 [GNAQ] activates PLCB1 group (PLCB1, PLCB4, PLCB2, PLCB3).
* PLCB1 group activates Diacylglycerol.
* Diacylglycerol activates PRKCA/PRKCB/PRKCG.
* D-myo-Inositol 1,4,5-trisphosphate activates ITPR1/ITPR2/ITPR3.
* Calcium cation activates PRKCA/PRKCB/PRKCG.
* 2-Arachidonoylglycerol activates CNR1.
* CNR1 activates GNAI1 group (GNAI1, GNAI2, GNAI3, GNAO1, GNB1, GNB2, GNB5, GNG3, GNG4, GNG5, GNG8, GNG10, GNG11, GNG12, GNG13, GNGT1, GNGT2, 110567674 [GNG5], 105712010 [GNG10]).
* GNAI1 group activates KCNJ3 group (KCNJ3, KCNJ6, KCNJ9, KCNJ5) and MAPK3 group (MAPK3, MAPK1, MAPK10, MAPK8, MAPK9, MAPK11, MAPK12, MAPK13, MAPK14).
* GNAI1 group inhibits CACNA1A/CACNA1B and ADCY1 group (ADCY1, ADCY2, ADCY3, ADCY4, ADCY5, ADCY6, ADCY7, ADCY8, ADCY9).
* Anandamide activates CNR1.
* ADCY1 group activates 3',5'-Cyclic AMP.
* 3',5'-Cyclic AMP activates PRKACB group (PRKACB, PRKACG, PRKACA, 105718960 [PKA], 105731947 [PKA]).
* 2-Arachidonoylglycerol is linked to CNR1 (relation type not given).
* CNR1 is linked to GNAI1 group (relation type not given).
* GNAI1 group is linked to ADCY1 group (relation type not given).
* ADCY1 group is linked to 3',5'-Cyclic AMP (relation type not given).
* 3',5'-Cyclic AMP is linked to PRKACB group (relation type not given).
* PRKACB group inhibits ND1 group (ND1, ND2, ND3, ND4, ND4L, ND5, ND6, NDUFV1, NDUFV2, NDUFV3, NDUFA1, NDUFA2, NDUFA3, COXFA4, NDUFA7, NDUFA8, NDUFA9, NDUFA10, NDUFAB1, NDUFA11, NDUFA12, NDUFA13, NDUFB1, NDUFB2, NDUFB4, NDUFB5, NDUFB6, NDUFB7, NDUFB9, NDUFB10, NDUFB11, NDUFS1, NDUFS2, NDUFS3, NDUFS4, NDUFS6, NDUFS7, NDUFS8, NDUFC1, NDUFC2, 110568991 [NDUFA1], 105722682 [NDUFA2], 110568308 [NDUFA3], 105715306 [NDUFA7], 105726714 [NDUFAB1], 105711098 [NDUFB2], 105718780 [NDUFB8], 105715458 [NDUFC2]).
* Anandamide is linked to CNR1 (relation type not given).

[Genes]
* MGLL (105706682): acylglycerol lipase [K01054; EC 3.1.1.23]
* PRKCA (105718208): protein kinase C alpha type isoform X3 [K02677; EC 2.7.11.13]
* ND1 (13230279): NADH-ubiquinone oxidoreductase chain 1 [K03878; EC 7.1.1.2]
* ND2 (13230267): NADH-ubiquinone oxidoreductase chain 2 [K03879; EC 7.1.1.2]
* ND3 (13230273): NADH-ubiquinone oxidoreductase chain 3 [K03880; EC 7.1.1.2]
* ND4 (13230275): NADH-ubiquinone oxidoreductase chain 4 [K03881; EC 7.1.1.2]
* ND4L (13230274): NADH-ubiquinone oxidoreductase chain 4L [K03882; EC 7.1.1.2]
* ND5 (13230276): NADH-ubiquinone oxidoreductase chain 5 [K03883; EC 7.1.1.2]
* ND6 (13230277): NADH-ubiquinone oxidoreductase chain 6 [K03884; EC 7.1.1.2]
* NDUFS1 (105712845): NADH dehydrogenase (ubiquinone) Fe-S protein 1 [K03934; EC 7.1.1.2]
* NDUFS2 (105715319): NADH dehydrogenase (ubiquinone) Fe-S protein 2 [K03935; EC 7.1.1.2]
* NDUFS3 (105717357): NADH dehydrogenase (ubiquinone) Fe-S protein 3 [K03936; EC 7.1.1.2]
* NDUFS4 (105715279): NADH dehydrogenase (ubiquinone) Fe-S protein 4 [K03937]
* NDUFS6 (105733058): NADH dehydrogenase (ubiquinone) Fe-S protein 6 [K03939]
* NDUFS7 (105705995): NADH dehydrogenase (ubiquinone) Fe-S protein 7 [K03940; EC 7.1.1.2]
* NDUFS8 (105717665): NADH dehydrogenase (ubiquinone) Fe-S protein 8 [K03941; EC 7.1.1.2]
* NDUFV1 (105717626): NADH dehydrogenase (ubiquinone) flavoprotein 1 [K03942; EC 7.1.1.2]
* NDUFV2 (105713201): NADH dehydrogenase (ubiquinone) flavoprotein 2 [K03943; EC 7.1.1.2]
* NDUFV3 (105711996): NADH dehydrogenase (ubiquinone) flavoprotein 3 [K03944]
* NDUFA1 (105733324): NADH dehydrogenase (ubiquinone) 1 alpha subcomplex subunit 1 [K03945]
* 110568991: NADH dehydrogenase (ubiquinone) 1 alpha subcomplex subunit 1 [K03945]
* 105722682: NADH dehydrogenase (ubiquinone) 1 alpha subcomplex subunit 2 [K03946]
* NDUFA2 (105728415): NADH dehydrogenase (ubiquinone) 1 alpha subcomplex subunit 2 [K03946]
* NDUFA3 (105732520): NADH dehydrogenase (ubiquinone) 1 alpha subcomplex subunit 3 [K03947]
* 110568308: NADH dehydrogenase (ubiquinone) 1 alpha subcomplex subunit 3 [K03947]
* COXFA4 (105716168): cytochrome c oxidase subunit NDUFA4 [K03948]
* NDUFA7 (105706101): NADH dehydrogenase (ubiquinone) 1 alpha subcomplex subunit 7 [K03951]
* 105715306: NADH dehydrogenase (ubiquinone) 1 alpha subcomplex subunit 7 [K03951]
* NDUFA8 (105721237): NADH dehydrogenase (ubiquinone) 1 alpha subcomplex subunit 8 [K03952]
* NDUFA9 (105727533): NADH dehydrogenase (ubiquinone) 1 alpha subcomplex subunit 9 [K03953]
* NDUFA10 (105725848): NADH dehydrogenase (ubiquinone) 1 alpha subcomplex subunit 10 [K03954]
* NDUFAB1 (105725604): NADH dehydrogenase (ubiquinone) 1 alpha/beta subcomplex 1, acyl-carrier protein [K03955]
* 105726714: NADH dehydrogenase (ubiquinone) 1 alpha/beta subcomplex 1, acyl-carrier protein [K03955]
* NDUFA11 (105706020): NADH dehydrogenase (ubiquinone) 1 alpha subcomplex subunit 11 [K03956]
* NDUFB1 (105717774): NADH dehydrogenase (ubiquinone) 1 beta subcomplex subunit 1 [K03957]
* 105711098: NADH dehydrogenase (ubiquinone) 1 beta subcomplex subunit 2 [K03958]
* NDUFB2 (105713648): NADH dehydrogenase (ubiquinone) 1 beta subcomplex subunit 2 [K03958]
* NDUFB4 (105725009): NADH dehydrogenase (ubiquinone) 1 beta subcomplex subunit 4 [K03960]
* NDUFB5 (105730827): NADH dehydrogenase (ubiquinone) 1 beta subcomplex subunit 5 [K03961]
* NDUFB6 (105718781): NADH dehydrogenase (ubiquinone) 1 beta subcomplex subunit 6 [K03962]
* NDUFB7 (105720979): NADH dehydrogenase (ubiquinone) 1 beta subcomplex subunit 7 [K03963]
* 105718780: NADH dehydrogenase [ubiquinone] 1 beta subcomplex subunit 8, mitochondrial-like [K03964]
* NDUFB9 (105716805): NADH dehydrogenase (ubiquinone) 1 beta subcomplex subunit 9 [K03965]
* NDUFB10 (105709783): NADH dehydrogenase (ubiquinone) 1 beta subcomplex subunit 10 [K03966]
* NDUFC1 (105710739): NADH dehydrogenase (ubiquinone) 1 subunit C1 [K03967]
* 105715458: NADH dehydrogenase (ubiquinone) 1 subunit C2 [K03968]
* NDUFC2 (110568463): NADH dehydrogenase (ubiquinone) 1 subunit C2 [K03968]
* CNR1 (105711496): cannabinoid receptor 1 [K04277]
* CACNA1A (105720950): voltage-dependent calcium channel P/Q type alpha-1A [K04344]
* PRKACB (105710314): cAMP-dependent protein kinase catalytic subunit beta isoform X1 [K04345; EC 2.7.11.11]
* PRKACG (105718555): LOW QUALITY PROTEIN: cAMP-dependent protein kinase catalytic subunit gamma [K04345; EC 2.7.11.11]
* 105718960: protein kinase A [K04345; EC 2.7.11.11]
* PRKACA (105720944): cAMP-dependent protein kinase catalytic subunit alpha isoform X1 [K04345; EC 2.7.11.11]
* 105731947: protein kinase A [K04345; EC 2.7.11.11]
* GNG12 (105710373): guanine nucleotide-binding protein G(I)/G(S)/G(O) subunit gamma-12 [K04347]
* MAPK3 (105725499): mitogen-activated protein kinase 1/3 [K04371; EC 2.7.11.24]
* MAPK1 (105726903): mitogen-activated protein kinase 1/3 [K04371; EC 2.7.11.24]
* MAPK10 (105707006): mitogen-activated protein kinase 10 isoform X1 [K04440; EC 2.7.11.24]
* MAPK8 (105709180): mitogen-activated protein kinase 8 isoform X1 [K04440; EC 2.7.11.24]
* MAPK9 (105716715): mitogen-activated protein kinase 9 isoform X1 [K04440; EC 2.7.11.24]
* MAPK11 (105704856): mitogen-activated protein kinase 11 [K04441; EC 2.7.11.24]
* MAPK12 (105704869): mitogen-activated protein kinase 12 [K04441; EC 2.7.11.24]
* MAPK13 (105723486): mitogen-activated protein kinase 13 isoform X1 [K04441; EC 2.7.11.24]
* MAPK14 (105723513): mitogen-activated protein kinase 14 isoform X1 [K04441; EC 2.7.11.24]
* GNAO1 (105714057): guanine nucleotide-binding protein G(o) subunit alpha [K04534]
* GNB1 (105727783): guanine nucleotide-binding protein G(I)/G(S)/G(T) subunit beta-1 [K04536]
* GNB2 (105732582): guanine nucleotide-binding protein G(I)/G(S)/G(T) subunit beta-2 [K04537]
* GNB5 (105710008): guanine nucleotide-binding protein subunit beta-5 [K04539]
* GNG3 (105718654): guanine nucleotide-binding protein G(I)/G(S)/G(O) subunit gamma-3 [K04540]
* GNG4 (105722390): guanine nucleotide-binding protein G(I)/G(S)/G(O) subunit gamma-4 [K04541]
* GNG5 (105710285): guanine nucleotide-binding protein G(I)/G(S)/G(O) subunit gamma-5 [K04542]
* 110567674: guanine nucleotide-binding protein G(I)/G(S)/G(O) subunit gamma-5-like [K04542]
* GNG8 (110567822): guanine nucleotide-binding protein G(I)/G(S)/G(O) subunit gamma-8 [K04544]
* 105712010: guanine nucleotide-binding protein G(I)/G(S)/G(O) subunit gamma-10 [K04545]
* GNG10 (110568560): guanine nucleotide-binding protein G(I)/G(S)/G(O) subunit gamma-10 [K04545]
* GNG11 (105716208): guanine nucleotide-binding protein G(I)/G(S)/G(O) subunit gamma-11 [K04546]
* GNG13 (110569179): guanine nucleotide-binding protein G(I)/G(S)/G(O) subunit gamma-13 [K04547]
* GNGT1 (105716209): guanine nucleotide-binding protein G(T) subunit gamma-T1 [K04548]
* GNGT2 (105716951): guanine nucleotide-binding protein G(I)/G(S)/G(O) subunit gamma-T2 [K04549]
* GRM1 (105717520): metabotropic glutamate receptor 1 [K04603]
* GRM5 (105711929): metabotropic glutamate receptor 5 [K04604]
* GNAI1 (105726943): guanine nucleotide-binding protein G(i) subunit alpha [K04630]
* GNAI2 (105727720): guanine nucleotide-binding protein G(i) subunit alpha [K04630]
* GNAI3 (105727858): guanine nucleotide-binding protein G(i) subunit alpha [K04630]
* 105725245: guanine nucleotide-binding protein G(q) subunit alpha [K04634]
* CACNA1B (105712141): voltage-dependent calcium channel N type alpha-1B [K04849]
* CACNA1C (105733730): voltage-dependent calcium channel L type alpha-1C [K04850]
* CACNA1D (105722924): voltage-dependent calcium channel L type alpha-1D [K04851]
* CACNA1F (105730410): voltage-dependent calcium channel L type alpha-1F [K04853]
* CACNA1S (105721932): voltage-dependent calcium channel L type alpha-1S [K04857]
* ITPR1 (105730754): inositol 1,4,5-trisphosphate receptor type 1 [K04958]
* ITPR2 (105720568): inositol 1,4,5-trisphosphate receptor type 2 isoform X1 [K04959]
* ITPR3 (105723551): inositol 1,4,5-trisphosphate receptor type 3 [K04960]
* KCNJ3 (105719015): potassium inwardly-rectifying channel subfamily J member 3 [K04997]
* KCNJ5 (105729416): potassium inwardly-rectifying channel subfamily J member 5 [K04999]
* KCNJ6 (105712467): potassium inwardly-rectifying channel subfamily J member 6 [K05000]
* KCNJ9 (105715370): potassium inwardly-rectifying channel subfamily J member 9 [K05002]
* GABRA3 (105708108): gamma-aminobutyric acid receptor subunit alpha [K05175]
* GABRA4 (105709265): gamma-aminobutyric acid receptor subunit alpha [K05175]
* GABRA2 (105709288): gamma-aminobutyric acid receptor subunit alpha [K05175]
* GABRA5 (105722683): gamma-aminobutyric acid receptor subunit alpha [K05175]
* GABRA6 (105723198): gamma-aminobutyric acid receptor subunit alpha [K05175]
* GABRA1 (105723199): gamma-aminobutyric acid receptor subunit alpha [K05175]
* GABRB1 (105709208): gamma-aminobutyric acid receptor subunit beta [K05181]
* GABRB3 (105722684): gamma-aminobutyric acid receptor subunit beta [K05181]
* GABRB2 (105723197): gamma-aminobutyric acid receptor subunit beta [K05181]
* GABRD (105727782): gamma-aminobutyric acid receptor subunit delta [K05184]
* GABRE (105708107): gamma-aminobutyric acid receptor subunit epsilon [K05185]
* GABRG1 (105709302): gamma-aminobutyric acid receptor subunit gamma [K05186]
* GABRG3 (105722667): gamma-aminobutyric acid receptor subunit gamma [K05186]
* GABRG2 (105723127): gamma-aminobutyric acid receptor subunit gamma [K05186]
* GABRP (105723229): gamma-aminobutyric acid receptor subunit pi [K05189]
* GABRR2 (105711478): gamma-aminobutyric acid receptor subunit rho [K05190]
* GABRR1 (105711508): gamma-aminobutyric acid receptor subunit rho [K05190]
* GABRR3 (105732135): gamma-aminobutyric acid receptor subunit rho [K05190]
* GABRQ (105708109): gamma-aminobutyric acid receptor subunit theta [K05192]
* GRIA1 (105722087): glutamate receptor 1 [K05197]
* GRIA2 (105714537): glutamate receptor 2 [K05198]
* GRIA3 (105733158): glutamate receptor 3 [K05199]
* GRIA4 (105732388): glutamate receptor 4 [K05200]
* PLCB1 (105719088): 1-phosphatidylinositol 4,5-bisphosphate phosphodiesterase beta-1 isoform X1 [K05858; EC 3.1.4.11]
* PLCB4 (105719371): 1-phosphatidylinositol 4,5-bisphosphate phosphodiesterase beta-4 isoform X1 [K05858; EC 3.1.4.11]
* PLCB2 (105724146): 1-phosphatidylinositol 4,5-bisphosphate phosphodiesterase beta-2 isoform X1 [K05858; EC 3.1.4.11]
* PLCB3 (105724477): 1-phosphatidylinositol 4,5-bisphosphate phosphodiesterase beta-3 isoform X1 [K05858; EC 3.1.4.11]
* ADCY1 (105721461): adenylate cyclase type 1 [K08041; EC 4.6.1.1]
* ADCY2 (105732981): adenylate cyclase type 2 [K08042; EC 4.6.1.1]
* ADCY3 (105717935): adenylate cyclase type 3 isoform X1 [K08043; EC 4.6.1.1]
* ADCY4 (105727843): adenylate cyclase type 4 isoform X1 [K08044; EC 4.6.1.1]
* ADCY5 (105733651): adenylate cyclase type 5 isoform X2 [K08045; EC 4.6.1.1]
* ADCY6 (105709451): adenylate cyclase type 6 isoform X3 [K08046; EC 4.6.1.1]
* ADCY7 (105730804): adenylate cyclase type 7 [K08047; EC 4.6.1.1]
* ADCY8 (105723783): adenylate cyclase type 8 isoform X1 [K08048; EC 4.6.1.1]
* ADCY9 (105709814): adenylate cyclase type 9 isoform X1 [K08049; EC 4.6.1.1]
* NDUFB11 (105734546): NADH dehydrogenase (ubiquinone) 1 beta subcomplex subunit 11 [K11351]
* NDUFA12 (105728880): NADH dehydrogenase (ubiquinone) 1 alpha subcomplex subunit 12 [K11352]
* NDUFA13 (105710946): NADH dehydrogenase (ubiquinone) 1 alpha subcomplex subunit 13 [K11353]
* PTGS2 (105711770): prostaglandin-endoperoxide synthase 2 [K11987; EC 1.14.99.1]
* SLC17A6 (105720172): (RefSeq) vesicular glutamate transporter 2 [K12302]
* SLC17A7 (105724144): (RefSeq) vesicular glutamate transporter 1 [K12302]
* SLC17A8 (105728726): (RefSeq) vesicular glutamate transporter 3 [K12302]
* ABHD6 (105724311): abhydrolase domain-containing protein 6 [K13700; EC 3.1.1.23]
* DAGLA (105718621): sn1-specific diacylglycerol lipase [K13806; EC 3.1.1.116]
* DAGLB (105719420): sn1-specific diacylglycerol lipase [K13806; EC 3.1.1.116]
* SLC32A1 (105719136): (RefSeq) vesicular inhibitory amino acid transporter [K15015]
* RIMS1 (105730551): (RefSeq) regulating synaptic membrane exocytosis protein 1 isoform X19 [K15291]
* FAAH (105705033): fatty acid amide hydrolase [K15528; EC 3.5.1.99]
* PRKCB (105725611): protein kinase C beta type isoform X1 [K19662; EC 2.7.11.13]
* PRKCG (105732524): protein kinase C gamma type isoform X1 [K19663; EC 2.7.11.13]
